Organism: Mycobacterium szulgai. Proteins placed by automatic annotation (unreviewed entries).

Member: D-alanine--D-alanine ligase (EC 6.3.2.4). Genes: ddl (AWC27_17910, A0A1X2FFX4)
  2 D-alanine + ATP = D-alanyl-D-alanine + ADP + phosphate + H(+) [RHEA:11224]
Member: UDP-N-acetylmuramate dehydrogenase (EC 1.3.1.98). Genes: murB (AWC27_22310, A0A1X2F2Z3)
  UDP-N-acetyl-alpha-D-muramate + NADP(+) = UDP-N-acetyl-3-O-(1-carboxyvinyl)-alpha-D-glucosamine + NADPH + H(+) [RHEA:12248]
Member: glutamate racemase (EC 5.1.1.3). Genes: murI (AWC27_13635, A0A1X2DKM2)
  L-glutamate = D-glutamate [RHEA:12813]
Member: UDP-N-acetylmuramoyl-L-alanine--D-glutamate ligase (EC 6.3.2.9). Genes: murD (AWC27_02380, A0A1X2EF05)
  UDP-N-acetyl-alpha-D-muramoyl-L-alanine + D-glutamate + ATP = UDP-N-acetyl-alpha-D-muramoyl-L-alanyl-D-glutamate + ADP + phosphate + H(+) [RHEA:16429]
Member: UDP-N-acetylglucosamine 1-carboxyvinyltransferase (EC 2.5.1.7). Genes: murA (AWC27_13760, A0A1X2DKV8)
  phosphoenolpyruvate + UDP-N-acetyl-alpha-D-glucosamine = UDP-N-acetyl-3-O-(1-carboxyvinyl)-alpha-D-glucosamine + phosphate [RHEA:18681]
Member: UDP-N-acetylmuramate--L-alanine ligase (EC 6.3.2.8). Genes: murC (AWC27_02365, A0A1X2EF08)
  UDP-N-acetyl-alpha-D-muramate + L-alanine + ATP = UDP-N-acetyl-alpha-D-muramoyl-L-alanine + ADP + phosphate + H(+) [RHEA:23372]
Member: UDP-N-acetylmuramoyl-L-alanyl-D-glutamate--2,6-diaminopimelate ligase (EC 6.3.2.13). Genes: murE (AWC27_02395, A0A1X2EF28)
  UDP-N-acetyl-alpha-D-muramoyl-L-alanyl-D-glutamate + meso-2,6-diaminopimelate + ATP = UDP-N-acetyl-alpha-D-muramoyl-L-alanyl-gamma-D-glutamyl-meso-2,6-diaminopimelate + ADP + phosphate + H(+) [RHEA:23676]
Member: peptidoglycan glycosyltransferase (EC 2.4.99.28). Genes: AWC27_02375 (A0A1X2EF34)
  [GlcNAc-(1->4)-Mur2Ac(oyl-L-Ala-gamma-D-Glu-L-Lys-D-Ala-D-Ala)](n)-di-trans,octa-cis-undecaprenyl diphosphate + beta-D-GlcNAc-(1->4)-Mur2Ac(oyl-L-Ala-gamma-D-Glu-L-Lys-D-Ala-D-Ala)-di-trans,octa-cis-undecaprenyl diphosphate = [GlcNAc-(1->4)-Mur2Ac(oyl-L-Ala-gamma-D-Glu-L-Lys-D-Ala-D-Ala)](n+1)-di-trans,octa-cis-undecaprenyl diphosphate + di-trans,octa-cis-undecaprenyl diphosphate + H(+) [RHEA:23708]
Member: UDP-N-acetylmuramoyl-tripeptide--D-alanyl-D-alanine ligase (EC 6.3.2.10). Genes: murF (AWC27_02390, A0A1X2EEY2)
  D-alanyl-D-alanine + UDP-N-acetyl-alpha-D-muramoyl-L-alanyl-gamma-D-glutamyl-meso-2,6-diaminopimelate + ATP = UDP-N-acetyl-alpha-D-muramoyl-L-alanyl-gamma-D-glutamyl-meso-2,6-diaminopimeloyl-D-alanyl-D-alanine + ADP + phosphate + H(+) [RHEA:28374]
Member: phospho-N-acetylmuramoyl-pentapeptide-transferase (EC 2.7.8.13). Genes: mraY (AWC27_02385, A0A1X2EEU4)
  UDP-N-acetyl-alpha-D-muramoyl-L-alanyl-gamma-D-glutamyl-meso-2,6-diaminopimeloyl-D-alanyl-D-alanine + di-trans,octa-cis-undecaprenyl phosphate = di-trans,octa-cis-undecaprenyl diphospho-N-acetyl-alpha-D-muramoyl-L-alanyl-D-glutamyl-meso-2,6-diaminopimeloyl-D-alanyl-D-alanine + UMP [RHEA:28386]
Member: undecaprenyldiphospho-muramoylpentapeptide beta-N-acetylglucosaminyltransferase (EC 2.4.1.227). Genes: murG (AWC27_02370, A0A1X2EEZ9)
  di-trans,octa-cis-undecaprenyl diphospho-N-acetyl-alpha-D-muramoyl-L-alanyl-D-glutamyl-meso-2,6-diaminopimeloyl-D-alanyl-D-alanine + UDP-N-acetyl-alpha-D-glucosamine = di-trans,octa-cis-undecaprenyl diphospho-[N-acetyl-alpha-D-glucosaminyl-(1->4)]-N-acetyl-alpha-D-muramoyl-L-alanyl-D-glutamyl-meso-2,6-diaminopimeloyl-D-alanyl-D-alanine + UDP + H(+) [RHEA:31227]
Member: lipid II isoglutaminyl synthase (glutamine-hydrolyzing) (EC 6.3.5.13); glutaminase (EC 3.5.1.2). Genes: gatD (AWC27_26955, A0A1X2EKG8)
  beta-D-GlcNAc-(1->4)-Mur2Ac(oyl-L-Ala-gamma-D-Glu-L-Lys-D-Ala-D-Ala)-di-trans,octa-cis-undecaprenyl diphosphate + L-glutamine + ATP + H2O = beta-D-GlcNAc-(1->4)-Mur2Ac(oyl-L-Ala-D-isoglutaminyl-L-Lys-D-Ala-D-Ala)-di-trans,octa-cis-undecaprenyl diphosphate + L-glutamate + ADP + phosphate + H(+) [RHEA:57928]
  L-glutamine + H2O = L-glutamate + NH4(+) [RHEA:15889]
Member: lipid II isoglutaminyl synthase (glutamine-hydrolyzing) (EC 6.3.5.13). Genes: murT (AWC27_26960, A0A1X2EKG9)
  beta-D-GlcNAc-(1->4)-Mur2Ac(oyl-L-Ala-gamma-D-Glu-L-Lys-D-Ala-D-Ala)-di-trans,octa-cis-undecaprenyl diphosphate + L-glutamine + ATP + H2O = beta-D-GlcNAc-(1->4)-Mur2Ac(oyl-L-Ala-D-isoglutaminyl-L-Lys-D-Ala-D-Ala)-di-trans,octa-cis-undecaprenyl diphosphate + L-glutamate + ADP + phosphate + H(+) [RHEA:57928]
  beta-D-GlcNAc-(1->4)-Mur2Ac(oyl-L-Ala-gamma-D-O-P-Glu-L-Lys-D-Ala-D-Ala)-di-trans,octa-cis-undecaprenyl diphosphate + NH4(+) = beta-D-GlcNAc-(1->4)-Mur2Ac(oyl-L-Ala-D-isoglutaminyl-L-Lys-D-Ala-D-Ala)-di-trans,octa-cis-undecaprenyl diphosphate + phosphate + H(+) [RHEA:57932]
  beta-D-GlcNAc-(1->4)-Mur2Ac(oyl-L-Ala-gamma-D-Glu-L-Lys-D-Ala-D-Ala)-di-trans,octa-cis-undecaprenyl diphosphate + ATP = beta-D-GlcNAc-(1->4)-Mur2Ac(oyl-L-Ala-gamma-D-O-P-Glu-L-Lys-D-Ala-D-Ala)-di-trans,octa-cis-undecaprenyl diphosphate + ADP [RHEA:59488]
Other members. Genes: AWC27_11430 (A0A1X2DPE7), AWC27_12090 (A0A1X2DPQ1), AWC27_06230 (A0A1X2E5M4), AWC27_03870 (A0A1X2EDZ0), AWC27_28730 (A0A1X2EI29), AWC27_22315 (A0A1X2F2X0)

Pathway: peptidoglycan biosynthesis (cell wall biogenesis) in Mycobacterium szulgai.
